Calvin-Benson-Bassham cycle

Organism: Aquilegia coerulea
Source: AcoeruleaCyc enzyme list, placed on PMN pathways by enzyme name (computationally predicted pathway/genome database)

Reactions in order:
1. glycerone phosphate + D-glyceraldehyde 3-phosphate <=> β-D-fructofuranose 1,6-bisphosphate (EC 4.1.2.13; F16ALDOLASE-RXN)
   enzyme: fructose-bisphosphate aldolase, encoded by Aqcoe1G456800, Aqcoe1G377200, Aqcoe2G127900, Aqcoe6G253000, Aqcoe5G178300, Aqcoe3G022000
   follows step 9
2. β-D-fructofuranose 1,6-bisphosphate + H2O => β-D-fructofuranose 6-phosphate + phosphate (EC 3.1.3.11; F16BDEPHOS-RXN; location: periplasm (sensu Gram-negative Bacteria), cytosol)
   enzyme: fructose-1,6-bisphosphatase, encoded by Aqcoe5G247400, Aqcoe5G167000, Aqcoe2G219700, Aqcoe1G090700
3. β-D-fructofuranose 6-phosphate + D-glyceraldehyde 3-phosphate <=> D-erythrose 4-phosphate + D-xylulose 5-phosphate (EC 2.2.1.1; 2TRANSKETO-RXN)
   enzyme: transketolase, encoded by Aqcoe7G072700, Aqcoe1G139400
4. D-xylulose 5-phosphate <=> D-ribulose 5-phosphate (EC 5.1.3.1; RIBULP3EPIM-RXN)
   enzyme: ribulose-phosphate 3-epimerase, encoded by Aqcoe3G347600, Aqcoe3G193100
   follows step 12
5. D-ribulose 5-phosphate + ATP => H+ + D-ribulose-1,5-bisphosphate + ADP (EC 2.7.1.19; PHOSPHORIBULOKINASE-RXN)
   enzyme: phosphoribulokinase, encoded by Aqcoe3G212600
   follows step 13
6. D-ribulose-1,5-bisphosphate + CO2 + H2O => 2 3-phospho-D-glycerate + 2 H+ (EC 4.1.1.39; RIBULOSE-BISPHOSPHATE-CARBOXYLASE-RXN)
   enzyme: ribulose bisphosphate carboxylase, encoded by Aqcoe2G194100, Aqcoe2G201800, Aqcoe6G209200, Aqcoe3G038900, Aqcoe3G038800, Aqcoe7G319100
7. 3-phospho-D-glycerate + ATP <=> 3-phospho-D-glyceroyl phosphate + ADP (EC 2.7.2.3; PHOSGLYPHOS-RXN)
   enzyme: phosphoglycerate kinase, encoded by Aqcoe1G134900, Aqcoe3G019700, Aqcoe1G164300, Aqcoe1G164100
8. 3-phospho-D-glyceroyl phosphate + NADPH + H+ => D-glyceraldehyde 3-phosphate + phosphate + NADP+ (EC 1.2.1.13; 1.2.1.13-RXN)
   enzyme: glyceraldehyde-3-phosphate dehydrogenase, encoded by Aqcoe5G373800, Aqcoe6G169500, Aqcoe3G270400, Aqcoe4G205200, Aqcoe1G352600, Aqcoe1G291900, Aqcoe1G162900
9. D-glyceraldehyde 3-phosphate <=> glycerone phosphate (EC 5.3.1.1; TRIOSEPISOMERIZATION-RXN)
   enzyme: triose-phosphate isomerase, encoded by Aqcoe6G208700, Aqcoe1G458800
10. D-sedoheptulose 1,7-bisphosphate <=> glycerone phosphate + D-erythrose 4-phosphate (EC 4.1.2.13; SEDOBISALDOL-RXN)
   no enzyme is linked to this step in the database
11. H2O + D-sedoheptulose 1,7-bisphosphate => D-sedoheptulose 7-phosphate + phosphate (EC 3.1.3.37; SEDOHEPTULOSE-BISPHOSPHATASE-RXN)
   enzyme: sedoheptulose bisphosphatase, encoded by Aqcoe1G084600
12. D-sedoheptulose 7-phosphate + D-glyceraldehyde 3-phosphate <=> D-ribose 5-phosphate + D-xylulose 5-phosphate (EC 2.2.1.1; 1TRANSKETO-RXN)
   enzyme: transketolase, encoded by Aqcoe7G072700, Aqcoe1G139400
13. D-ribose 5-phosphate <=> D-ribulose 5-phosphate (EC 5.3.1.6; RIB5PISOM-RXN)
   enzyme: ribose-5-phosphate isomerase, encoded by Aqcoe5G360900, Aqcoe2G344800, Aqcoe2G351900, Aqcoe2G221600, Aqcoe2G046100, Aqcoe4G079800, Aqcoe3G186000, Aqcoe4G125600, Aqcoe3G403600, Aqcoe7G179200, Aqcoe7G241800

Genes (46): Aqcoe1G456800, Aqcoe1G377200, Aqcoe2G127900, Aqcoe6G253000, Aqcoe5G178300, Aqcoe3G022000, Aqcoe5G247400, Aqcoe5G167000, Aqcoe2G219700, Aqcoe1G090700, Aqcoe7G072700, Aqcoe1G139400, Aqcoe3G347600, Aqcoe3G193100, Aqcoe3G212600, Aqcoe2G194100, Aqcoe2G201800, Aqcoe6G209200, Aqcoe3G038900, Aqcoe3G038800, Aqcoe7G319100, Aqcoe1G134900, Aqcoe3G019700, Aqcoe1G164300, Aqcoe1G164100, Aqcoe5G373800, Aqcoe6G169500, Aqcoe3G270400, Aqcoe4G205200, Aqcoe1G352600, Aqcoe1G291900, Aqcoe1G162900, Aqcoe6G208700, Aqcoe1G458800, Aqcoe1G084600, Aqcoe5G360900, Aqcoe2G344800, Aqcoe2G351900, Aqcoe2G221600, Aqcoe2G046100, Aqcoe4G079800, Aqcoe3G186000, Aqcoe4G125600, Aqcoe3G403600, Aqcoe7G179200, Aqcoe7G241800

Identifier: CALVIN-PWY
Synonyms: photosynthetic dark reactions; photosynthetic CO2 fixation; reductive pentose phosphate pathway; Calvin cycle; photosynthesis - dark reaction; carbon fixation; Calvin-Benson cycle
Pathway class: Autotrophic CO2 Fixation; Sugar Biosynthesis
Part of: oxygenic photosynthesis
Evidence in the reference record: computational

Summary (from the reference record of this pathway):
General Information: Rubisco (ribulose bisphosphate carboxylase/oxygenase) is a bifunctional enzyme that catalyzes both the carboxylation and oxygenation of D-ribulose-1,5-bisphosphate (RuBP). The carboxylation process is generally known as CO2 fixation (this pathway) whereas the oxygenation process is known as photorespiration (photorespiration). This pathway is the only pathway in plants that can catalyze the net fixation of CO2. Indeed, globally through the action of the metabolic process, three molecules CO2 are combined along with one Pi into a three-carbon sugar phosphate (D-glyceraldehyde 3-phosphate and glycerone phosphate, which interconvert and are also known as triose-P). This cycle occurs in the stroma of the chloroplasts. It is composed of 13 reactions catalyzed by 11 enzymes. The pathway has three distinct phases: (i) one of the major steps of the pathway is the carboxylation of RuBP by Rubisco into two molecules of 3-phospho-D-glycerate; (ii) the reduction of 3-phospho-D-glycerate into triose-P; and (iii) the regeneration of the primary acceptor RuBP. As a result, it takes three turns of the cycle to generate one net molecule of triose-P. This triose-P can have several fates: it can be used (i) to generate more RuBP (five turns of the cycle will generate an additional RuBP molecule if triose-P is reinvested); (ii) to produce starch in the chloroplast (see starch biosynthesis); (iii) to produce sucrose (see PWYQT-4428); or (iv) to be converted into 3-phospho-D-glycerate, thereby generating ATP and reductant [NAD(P)H] (Note: the latter two conversions occur in the cytosol and require triose-P to be exported from the chloroplast via the phosphate translocator in exchange from Pi from the cytosol). The Calvin cycle has many regulatory points of control, some of which are reviewed in. Three factors will be noted here that determine the rate of cycling of the pathway: (i) the rate of utilization of triose-P for the synthesis of carbohydrates and other compounds, (ii) light by way of the electron transport at the level of the redox regulation by the thioredoxin system, the modulation of enzymatic activity by NADPH and ATP, and changes in stromal pH and Mg2+; and (iii) the regulation of Rubisco by CO2 (of which the regulation by CPDQT-10 is an element; see CA1P biosynthesis).
